Phosphatidylglycerol biosynthesis in Marinomonas profundi

Class: Phospholipid metabolism. Proteins placed by automatic annotation (unreviewed entries).

Sub-pathway: phosphatidylglycerol from CDP-diacylglycerol
Step 2 of 2: phosphatidylglycerophosphatase (EC 3.1.3.27). Genes: HGG82_14805 (A0A847R4F9)
  a 1,2-diacyl-sn-glycero-3-phospho-(1'-sn-glycero-3'-phosphate) + H2O = a 1,2-diacyl-sn-glycero-3-phospho-(1'-sn-glycerol) + phosphate [RHEA:33751]
